EMBL GEMs Brevibacterium linens BS258: Exchange and demand reactions
Organism: Brevibacterium linens BS258
154 reactions.

Boundary reactions, extracellular space, both ways: D-Glucose; H2O; H+; 2-Phosphoglycolate; L-Leucine; 3'-AMP; 3'-cmp; 3'-GMP; 3 Hydroxyphenylacetic acid; 3-Oxoadipate; 3'-UMP; 4-Hydroxybenzoate; L-Alanine; Chloride; 5-Dehydro-D-gluconate; 5-Methylthio-D-ribose; L-Arabinose; 4-Aminobutanoate; Acetoacetate; Acetaldehyde; Acetate; Choline; N-Acetylneuraminate; Phosphate; Acetyl-cystine-bimane; Adenosine; Inosine; Ammonium; 2-Oxoglutarate; L-Malate; D-Alanyl-D-alanine; L-Asparagine; D-Alanine; L-Glutamine; Glycine; L-Threonine; L-Arginine; Allantoin; Cys-Gly; Fe3+; L-Lysine; Ornithine; L-Aspartate; Arsenite; Arsenate; Potassium; L-Proline; Beta-Alanine; Methanol; Bimane; Butanesulfonate; Butyrate (n-C4:0); Benzyl alcohol; Benzoate; Calcium; 1,5-Diaminopentane; Choline sulfate; Citrate; Magnesium; Mn2+; Co2+; Zinc; Succinate; Formate; Oxalate; CO2; Cytosine; Cu2+; Cu+; O2; L-Glutamate; Deoxyadenosine; Decanoate (n-C10:0); Dodecanoate (n-C12:0); 2-Dehydro-3-deoxy-D-gluconate; Dihydroxyacetone; D-Lactate; Deoxyribose; D-Serine; D-Galacturonate; Hexadecenoate (n-C16:1); Tetradecanoate (n-C14:0); Ethanol; H2; Fe2+; Enterochelin; Fe-enterobactin; D-Fructose; Fumarate; D-Galactose; Reduced glutathione; D-Gluconate; D Gluconate; D-Glucarate; D-Glucuronate; D-Glyceraldehyde; Glycine betaine; Glycolate; Glycerol; Guanosine; Guanine; Hydrogen sulfide; Hexanesulfonate; L-Histidine; 4-Hydroxyphenylacetate; Hypoxanthine; Taurine; Isobutyrate; Isocitrate; L-Idonate; L-Isoleucine; Myo-Inositol; L-Lactate; Maltoheptaose; Two linked disacharide pentapeptide murein units (uncrosslinked, middle of chain); Two disacharide linked murein units, pentapeptide crosslinked tetrapeptide (A2pm->D-ala) (middle of chain); Two disacharide linked murein units, pentapeptide corsslinked tripeptide (A2pm->A2pm) (middle of chain); Three linked disacharide pentapeptide murein units (uncrosslinked, middle of chain); Three disacharide linked murein units (pentapeptide crosslinked tetrapeptide (A2pm->D-ala) tetrapeptide corsslinked tetrapeptide (A2pm->D-ala)) (middle of chain); L-Methionine; L Methionine S oxide; Undecaprenyl-diphospho-N-acetylmuramoyl-(N-acetylglucosamine)-L-ala-D-glu-meso-2,6-diaminopimeloyl-D-ala-D-ala; Undecaprenyl diphosphate; Nitrite; Nitrate; Nitric oxide; Uridine; Octanoate (n-C8:0); (R)-Pantothenate; Propionate (n-C3:0); Putrescine; Pyruvate; UDPglucose; Sulfate; L-Valine; Spermidine; Urea; D-Ribose; Salmochelin-S4-Fe-III; Salmochelin-S4; D-Sorbitol; Shikimate; L-tartrate; Thiamin; Toluene; Trehalose; Tetradecenoate (n-C14:1); Uracil; Xanthine; Xanthosine.

Boundary reactions, extracellular space, both ways: D-Xylose.

Boundary reactions, cytosol, leaves the system: 4-Hydroxy-benzyl alcohol; Heme O; Siroheme.